Organism: Lysobacter antibioticus. Proteins placed by automatic annotation (unreviewed entries).

Sub-pathway: acetyl-CoA from acetate
Step 1 of 2: acetate kinase (EC 2.7.2.1). Genes: ackA (LA76x_2895, A0A0S2FBW1)
  acetate + ATP = acetyl phosphate + ADP [RHEA:11352]

Pathway: acetyl-CoA biosynthesis (metabolic intermediate biosynthesis) in Lysobacter antibioticus.
